Hexose metabolism in Flavobacterium franklandianum

Class: Carbohydrate metabolism. Proteins placed by automatic annotation (unreviewed entries).

Member: aldose 1-epimerase (EC 5.1.3.3). Genes: FNW17_11195 (A0A553CJJ9), FNW17_07865 (A0A553CLB8), FNW17_07285 (A0A553CML0), FNW17_06290 (A0A553CPG2)
  alpha-D-glucose = beta-D-glucose [RHEA:10264]
